Organism: Allofrancisella frigidaquae. Proteins placed by automatic annotation (unreviewed entries).

Sub-pathway: ppGpp from GDP
Step 1 of 1: guanosine-3',5'-bis(diphosphate) 3'-diphosphatase (EC 3.1.7.2). Genes: E3E15_02885 (A0A6M3HT55)
  guanosine 3',5'-bis(diphosphate) + H2O = GDP + diphosphate + H(+) [RHEA:14253]

Pathway: ppGpp biosynthesis (purine metabolism) in Allofrancisella frigidaquae.
